MapMan bin: Vesicle trafficking > anterograde trafficking > Coat protein II (COPII) coatomer machinery > coat protein complex > Sec23/24 cargo adaptor subcomplex
Species: Marchantia polymorpha
Database: MapMan bin assignment (MapMan store resource 538)
Identifier: 22.1.1.1.3
Parent bin: Vesicle trafficking > anterograde trafficking > Coat protein II (COPII) coatomer machinery > coat protein complex
Child terms with annotated genes: Vesicle trafficking > anterograde trafficking > Coat protein II (COPII) coatomer machinery > coat protein complex > Sec23/24 cargo adaptor subcomplex > component Sec23 (2); Vesicle trafficking > anterograde trafficking > Coat protein II (COPII) coatomer machinery > coat protein complex > Sec23/24 cargo adaptor subcomplex > component Sec24 (2)

Vesicle trafficking > anterograde trafficking > Coat protein II (COPII) coatomer machinery > coat protein complex > Sec23/24 cargo adaptor subcomplex > component Sec23 (2):
- mapoly0003s0232
- mapoly0082s0050

Vesicle trafficking > anterograde trafficking > Coat protein II (COPII) coatomer machinery > coat protein complex > Sec23/24 cargo adaptor subcomplex > component Sec24 (2):
- mapoly0009s0021
- mapoly0009s0042
